Organism: Chordeiles acutipennis. Proteins placed by automatic annotation (unreviewed entries).

Sub-pathway: FAD from FMN
Step 1 of 1: FAD synthase (EC 2.7.7.2). Genes: Flad1 (CHOACU_R08460, A0A7L0UJS6)
  FMN + ATP + H(+) = FAD + diphosphate [RHEA:17237]

Pathway: FAD biosynthesis (cofactor biosynthesis) in Chordeiles acutipennis.
